Organism: Schrenkiella parvula
Source: MapMan bin assignment (PLAZA 5.0)

Genes assigned to this bin (1):
- Sp4g25480

MapMan bin: Amino acid metabolism > degradation > branched-chain amino acid > acyl-CoA dehydrogenase oxidation > electron transfer flavoprotein-ubiquinone oxidoreductase (ETF-QO)
Identifier: 4.2.7.8.2
Parent bin: Amino acid metabolism > degradation > branched-chain amino acid > acyl-CoA dehydrogenase oxidation
